Protein translocation > nucleus > nucleocytoplasmic transport > nuclear pore complex (NPC) > nuclear basket
Capsicum annuum, MapMan bin assignment (PLAZA 5.0)

Identifier: 23.5.1.1.5
Parent bin: Protein translocation > nucleus > nucleocytoplasmic transport > nuclear pore complex (NPC)
Child terms with annotated genes: Protein translocation > nucleus > nucleocytoplasmic transport > nuclear pore complex (NPC) > nuclear basket > nucleoporin (NUP50) (2); Protein translocation > nucleus > nucleocytoplasmic transport > nuclear pore complex (NPC) > nuclear basket > nucleoporin (NUA) (1); Protein translocation > nucleus > nucleocytoplasmic transport > nuclear pore complex (NPC) > nuclear basket > nucleoporin (NUP1/NUP136) (3)

Protein translocation > nucleus > nucleocytoplasmic transport > nuclear pore complex (NPC) > nuclear basket > nucleoporin (NUP50) (2):
CAN.G395.16, CAN.G438.59

Protein translocation > nucleus > nucleocytoplasmic transport > nuclear pore complex (NPC) > nuclear basket > nucleoporin (NUA) (1):
CAN.G374.15

Protein translocation > nucleus > nucleocytoplasmic transport > nuclear pore complex (NPC) > nuclear basket > nucleoporin (NUP1/NUP136) (3):
CAN.G143.56, CAN.G1433.1, CAN.G765.13
